Vesicle trafficking > exocytic trafficking > secretory vesicle trafficking > ECHIDNA-YIP trafficking complex > component YIP5
Capsicum annuum, MapMan bin assignment (PLAZA 5.0)

Identifier: 22.5.3.2.3
Parent bin: Vesicle trafficking > exocytic trafficking > secretory vesicle trafficking > ECHIDNA-YIP trafficking complex

Genes assigned to this bin (1):
- CAN.G1077.16
